Protein lipoylation via endogenous pathway in Legionella beliardensis

Class: Protein modification. Proteins placed by automatic annotation (unreviewed entries).

Sub-pathway: protein N(6)-(lipoyl)lysine from octanoyl-[acyl-carrier-protein]
Step 1 of 2: lipoyl(octanoyl) transferase (EC 2.3.1.181). Genes: lipB (NCTC13315_01626, A0A378I322)
  octanoyl-[ACP] + L-lysyl-[protein] = N(6)-octanoyl-L-lysyl-[protein] + holo-[ACP] + H(+) [RHEA:17665]
Step 2 of 2: lipoyl synthase (EC 2.8.1.8). Genes: lipA (NCTC13315_01209, A0A378I0F6)
  [[Fe-S] cluster scaffold protein carrying a second [4Fe-4S](2+) cluster] + N(6)-octanoyl-L-lysyl-[protein] + 2 oxidized [2Fe-2S]-[ferredoxin] + 2 S-adenosyl-L-methionine + 4 H(+) = [[Fe-S] cluster scaffold protein] + N(6)-[(R)-dihydrolipoyl]-L-lysyl-[protein] + 4 Fe(3+) + 2 hydrogen sulfide + 2 5'-deoxyadenosine + 2 L-methionine + 2 reduced [2Fe-2S]-[ferredoxin] [RHEA:16585]
